A KEGG organism pathway
Organism: Planococcus liqunii (Prokaryotes > Bacteria > Bacilli > Planococcus)
The steps and any description are KEGG's general ones. This genome's genes are matched to them by orthology.
Only part of this genome's gene assignments is listed here.

Reaction sequence 1:
1. Propanoyl-CoA => (S)-Methylmalonyl-CoA. ATP + Propanoyl-CoA + HCO3- <=> ADP + Orthophosphate + (S)-Methylmalonyl-CoA (R01859, EC 6.4.1.3). Catalysed by propionyl-CoA carboxylase beta subunit: QWY22_08695.
2. (S)-Methylmalonyl-CoA <=> (R)-Methylmalonyl-CoA. (R)-Methylmalonyl-CoA <=> (S)-Methylmalonyl-CoA (R02765, EC 5.1.99.1). Catalysed by methylmalonyl-CoA/ethylmalonyl-CoA epimerase: mce (QWY22_08690).
3. (R)-Methylmalonyl-CoA <=> Succinyl-CoA (R00833, EC 5.4.99.2). Catalysed by methylmalonyl-CoA mutase: QWY22_08660, scpA (QWY22_08665).

Further reactions:
* Propanoyl-CoA <=> Propenoyl-CoA. Electron-transferring flavoprotein + Propanoyl-CoA <=> Reduced electron-transferring flavoprotein + Propenoyl-CoA (R04432, EC 1.3.8.1). Catalysed by butyryl-CoA dehydrogenase: QWY22_15655.
* Oxaloacetate + Propanoyl-CoA <=> 2-Methylcitrate. 2-Methylcitrate + CoA <=> Propanoyl-CoA + Oxaloacetate + H2O (R00931, EC 2.3.3.5). Catalysed by 2-methylcitrate synthase: citZ (QWY22_07335).
* (Z)-But-2-ene-1,2,3-tricarboxylate <=> (2S,3R)-3-Hydroxybutane-1,2,3-tricarboxylate. (2S,3R)-3-Hydroxybutane-1,2,3-tricarboxylate <=> (Z)-But-2-ene-1,2,3-tricarboxylate + H2O (R04425, EC 4.2.1.99). Catalysed by aconitate hydratase A / 2-methylisocitrate dehydratase: acnA (QWY22_08825).
* (2S,3R)-3-Hydroxybutane-1,2,3-tricarboxylate <=> Succinate. (2S,3R)-3-Hydroxybutane-1,2,3-tricarboxylate <=> Pyruvate + Succinate (R00409, EC 4.1.3.30). Catalysed by isocitrate/methylisocitrate lyase: aceA (QWY22_14125).
* Propanoyl-CoA <=> Propionyladenylate. Propionyladenylate + CoA <=> AMP + Propanoyl-CoA (R00926, EC 6.2.1.1). Catalysed by acetyl-CoA synthetase: acsA (QWY22_06995), QWY22_07060.
* Propionyladenylate <=> Propanoate. ATP + Propanoate <=> Diphosphate + Propionyladenylate (R01354, EC 6.2.1.1). Catalysed by acetyl-CoA synthetase: acsA, QWY22_07060.
* Thiamin diphosphate + 2-Oxobutanoate => 2-(alpha-Hydroxypropyl)thiamine diphosphate. 2-Oxobutanoate + Thiamin diphosphate <=> 2-(alpha-Hydroxypropyl)thiamine diphosphate + CO2 (R10996, EC 1.2.4.4). Catalysed by 2-oxoisovalerate dehydrogenase E1 component subunit alpha: QWY22_08645; 2-oxoisovalerate dehydrogenase E1 component subunit beta: QWY22_08650.
* 2-(alpha-Hydroxypropyl)thiamine diphosphate + Enzyme N6-(lipoyl)lysine <=> Enzyme N6-(S-propyldihydrolipoyl)lysine + Thiamin diphosphate (R10997, EC 1.2.4.4). Catalysed by 2-oxoisovalerate dehydrogenase E1 component subunit alpha: QWY22_08645; 2-oxoisovalerate dehydrogenase E1 component subunit beta: QWY22_08650.
* Enzyme N6-(S-propyldihydrolipoyl)lysine => Enzyme N6-(dihydrolipoyl)lysine + Propanoyl-CoA. Propanoyl-CoA + Enzyme N6-(dihydrolipoyl)lysine <=> CoA + Enzyme N6-(S-propyldihydrolipoyl)lysine (R10998, EC 2.3.1.168). Catalysed by 2-oxoisovalerate dehydrogenase E2 component (dihydrolipoyl transacylase): QWY22_08655.
* Enzyme N6-(dihydrolipoyl)lysine => Enzyme N6-(lipoyl)lysine. Enzyme N6-(dihydrolipoyl)lysine + NAD+ <=> Enzyme N6-(lipoyl)lysine + NADH + H+ (R07618, EC 1.8.1.4). Catalysed by dihydrolipoyl dehydrogenase: lpdA (QWY22_08640), lpdA (QWY22_12175), lpdA (QWY22_13300).
* Acetyl-CoA => Malonyl-CoA. ATP + Acetyl-CoA + HCO3- <=> ADP + Orthophosphate + Malonyl-CoA (R00742, EC 6.4.1.2). Catalysed by acetyl-CoA carboxylase, biotin carboxylase subunit: accC (QWY22_08545), QWY22_13100; acetyl-CoA carboxylase carboxyl transferase subunit alpha: accA (QWY22_07315); acetyl-CoA carboxylase carboxyl transferase subunit beta: accD (QWY22_07310).
* Succinate <=> Succinyl-CoA. ATP + Succinate + CoA <=> ADP + Orthophosphate + Succinyl-CoA (R00405, EC 6.2.1.5). Catalysed by succinyl-CoA synthetase alpha subunit: sucD (QWY22_12680); succinyl-CoA synthetase beta subunit: sucC (QWY22_12685).
* Glycerone phosphate => Methylglyoxal. Glycerone phosphate <=> Methylglyoxal + Orthophosphate (R01016, EC 4.2.3.3). Catalysed by methylglyoxal synthase: mgsA (QWY22_11830).
* (S)-Lactaldehyde <=> Methylglyoxal. (S)-Lactaldehyde + NADP+ <=> Methylglyoxal + NADPH + H+ (R02260, EC 1.1.1.283). Catalysed by methylglyoxal/glyoxal reductase: QWY22_05615, QWY22_18830, QWY22_18865.

Name of this pathway: Propanoate metabolism - Planococcus liqunii
KEGG pathway pliq00640
Class: Metabolism > Carbohydrate metabolism
